# Pantothenate and CoA biosynthesis - Mycobacterium heckeshornense
KEGG pathway mhek00770
Organism: Mycobacterium heckeshornense (Prokaryotes > Bacteria > Actinomycetota > Mycobacterium)
Derived from the reference map by orthology, which does not show that the pathway is active here.
Class: Metabolism > Metabolism of cofactors and vitamins

Pantothenate biosynthesis, valine/L-aspartate => pantothenate (module M00119, complete in this genome):
(1) L-Valine <=> 3-Methyl-2-oxobutanoic acid. L-Valine + 2-Oxoglutarate <=> 3-Methyl-2-oxobutanoic acid + L-Glutamate (R01214, EC 2.6.1.42). Catalysed by branched-chain amino acid aminotransferase: ilvE (JMUB5695_02145).
(2) 3-Methyl-2-oxobutanoic acid => 2-Dehydropantoate. 5,10-Methylenetetrahydrofolate + 3-Methyl-2-oxobutanoic acid + H2O <=> Tetrahydrofolate + 2-Dehydropantoate (R01226, EC 2.1.2.11). Catalysed by 3-methyl-2-oxobutanoate hydroxymethyltransferase: panB (JMUB5695_02113).
(3) 2-Dehydropantoate <=> (R)-Pantoate. (R)-Pantoate + NADP+ <=> 2-Dehydropantoate + NADPH + H+ (R02472, EC 1.1.1.169). Catalysed by 2-dehydropantoate 2-reductase: JMUB5695_02941.
(4) New starting compound: L-Aspartate => beta-Alanine. L-Aspartate <=> beta-Alanine + CO2 (R00489, EC 4.1.1.11). Catalysed by aspartate 1-decarboxylase: panD (JMUB5695_00434).
(5) (R)-Pantoate + beta-Alanine => Pantothenate. ATP + (R)-Pantoate + beta-Alanine <=> AMP + Diphosphate + Pantothenate (R02473, EC 6.3.2.1). Catalysed by pantoate--beta-alanine ligase: panC (JMUB5695_00433).

Coenzyme A biosynthesis, pantothenate => CoA (module M00120, complete in this genome):
(1) Pantothenate => D-4'-Phosphopantothenate. ATP + Pantothenate <=> ADP + D-4'-Phosphopantothenate (R03018, EC 2.7.1.33). Catalysed by type I pantothenate kinase: coaA (JMUB5695_01331); type III pantothenate kinase: coaX (JMUB5695_00435).
(2) D-4'-Phosphopantothenate => (R)-4'-Phosphopantothenoyl-L-cysteine. CTP + D-4'-Phosphopantothenate + L-Cysteine <=> CMP + Diphosphate + (R)-4'-Phosphopantothenoyl-L-cysteine (R04231, EC 6.3.2.5). Catalysed by phosphopantothenoylcysteine decarboxylase / phosphopantothenate---cysteine ligase: coaBC (JMUB5695_02876).
(3) (R)-4'-Phosphopantothenoyl-L-cysteine => Pantetheine 4'-phosphate. (R)-4'-Phosphopantothenoyl-L-cysteine <=> Pantetheine 4'-phosphate + CO2 (R03269, EC 4.1.1.36). Catalysed by phosphopantothenoylcysteine decarboxylase / phosphopantothenate---cysteine ligase: coaBC.
(4) Pantetheine 4'-phosphate <=> Dephospho-CoA. ATP + Pantetheine 4'-phosphate <=> Diphosphate + Dephospho-CoA (R03035, EC 2.7.7.3). Catalysed by pantetheine-phosphate adenylyltransferase: coaD (JMUB5695_03332).
(5) Dephospho-CoA => CoA. ATP + Dephospho-CoA <=> ADP + CoA (R00130, EC 2.7.1.24). Catalysed by dephospho-CoA kinase: coaE (JMUB5695_02677).

Further reactions:
* 3-Aminopropanal => beta-Alanine. 3-Aminopropanal + NAD+ + H2O <=> beta-Alanine + NADH + H+ (R00904, EC 1.2.1.3). Catalysed by aldehyde dehydrogenase (NAD+): JMUB5695_04486, JMUB5695_04590, JMUB5695_04640, aldA_1 (JMUB5695_00604), JMUB5695_00739, JMUB5695_00763, JMUB5695_00811, JMUB5695_00877, JMUB5695_01026, aldA_2 (JMUB5695_01447), JMUB5695_01829, JMUB5695_03530.
* Pantetheine 4'-phosphate <=> Dephospho-CoA. Dephospho-CoA + H2O <=> Pantetheine 4'-phosphate + AMP (R03036, EC 3.6.1.9). Catalysed by nucleoside triphosphate diphosphatase: mazG (JMUB5695_01270).
* CoA + Apo-[acyl-carrier protein] => Acyl-carrier protein + Adenosine 3',5'-bisphosphate. CoA + Apo-[acyl-carrier protein] <=> Adenosine 3',5'-bisphosphate + Acyl-carrier protein (R01625, EC 2.7.8.7). Catalysed by holo-[acyl-carrier protein] synthase: acpS (JMUB5695_01836).
* Pyruvate => (S)-2-Acetolactate. (S)-2-Acetolactate + CO2 <=> 2 Pyruvate (R00226, EC 2.2.1.6). Catalysed by acetolactate synthase I/II/III large subunit: JMUB5695_04474, JMUB5695_04641, ilvX_1 (JMUB5695_00533), ilvB (JMUB5695_03368), JMUB5695_03850; acetolactate synthase I/III small subunit: ilvH (JMUB5695_03367).
* (S)-2-Acetolactate => (R)-2,3-Dihydroxy-3-methylbutanoate. (R)-2,3-Dihydroxy-3-methylbutanoate + NADP+ <=> (S)-2-Acetolactate + NADPH + H+ (R04439, EC 1.1.1.86). Catalysed by ketol-acid reductoisomerase: ilvC (JMUB5695_03366).
* (R)-2,3-Dihydroxy-3-methylbutanoate => 3-Methyl-2-oxobutanoic acid. (R)-2,3-Dihydroxy-3-methylbutanoate <=> 3-Methyl-2-oxobutanoic acid + H2O (R04441, EC 4.2.1.9). Catalysed by dihydroxy-acid dehydratase: ilvD (JMUB5695_04536).
* Pantetheine => Pantetheine 4'-phosphate. ATP + Pantetheine <=> ADP + Pantetheine 4'-phosphate (R02971, EC 2.7.1.33). Catalysed by type I pantothenate kinase: coaA; type III pantothenate kinase: coaX.
* N-((R)-Pantothenoyl)-L-cysteine => (R)-4'-Phosphopantothenoyl-L-cysteine. ATP + N-((R)-Pantothenoyl)-L-cysteine <=> ADP + (R)-4'-Phosphopantothenoyl-L-cysteine (R04391, EC 2.7.1.33). Catalysed by type I pantothenate kinase: coaA; type III pantothenate kinase: coaX.

Modules complete in this genome:
* Valine/isoleucine biosynthesis, pyruvate => valine / 2-oxobutanoate => isoleucine (M00019)
* Pantothenate biosynthesis, valine/L-aspartate => pantothenate (M00119)
* Coenzyme A biosynthesis, pantothenate => CoA (M00120)
